Pathway: Arachidonic acid metabolism - Xenopus tropicalis (tropical clawed frog)
KEGG pathway xtr00590
Organism: Xenopus tropicalis (tropical clawed frog) (Eukaryotes > Animals > Amphibians > Anura)
The steps and any description are KEGG's general ones. This genome's genes are matched to them by orthology.
Class: Metabolism > Lipid metabolism

Reactions
* Phosphatidylcholine <=> Arachidonate. Phosphatidylcholine + H2O <=> 1-Acyl-sn-glycero-3-phosphocholine + Arachidonate (R01317, EC 3.1.1.4). Catalysed by secretory phospholipase A2: proca1 (100145034), pla2g1b (100145529), pla2g2e (100496855), pla2g2d (100499402), pla2g1bl (105945485), pla2g3 (105946306), 116407702, pla2g10 (116407767), pla2g12b (493298), pla2g12a (549850); phospholipase B1, membrane-associated: 100492667, plb1 (100495859), 101732808; cytosolic phospholipase A2: pla2g4a (100145731), jmjd7-pla2g4b (100485430), pla2g4f (100497525), pla2g4d (105948093); calcium-independent phospholipase A2: pla2g6 (780118); HRAS-like suppressor 3: plaat3 (100380106), plaat4 (100486897).
* Arachidonate => Prostaglandin G2. Arachidonate + 2 Oxygen <=> Prostaglandin G2 (R01590, EC 1.14.99.1). Catalysed by prostaglandin-endoperoxide synthase 1: ptgs1 (100493073); prostaglandin-endoperoxide synthase 2: ptgs2 (595089).
* Prostaglandin G2 => Prostaglandin H2. Prostaglandin H2 + Acceptor + H2O <=> Prostaglandin G2 + Reduced acceptor (R00073, EC 1.14.99.1). Catalysed by prostaglandin-endoperoxide synthase 1: ptgs1; prostaglandin-endoperoxide synthase 2: ptgs2.
* Prostaglandin F2alpha => 15-Keto-prostaglandin F2alpha. Prostaglandin F2alpha + NAD+ <=> 15-Keto-prostaglandin F2alpha + NADH + H+ (R02683, EC 1.1.1.141). Catalysed by 15-hydroxyprostaglandin dehydrogenase (NAD): hpgd (493354).
* Prostaglandin H2 <=> Prostaglandin E2 (R02265, EC 5.3.99.3). Catalysed by microsomal prostaglandin-E synthase 2: ptges2 (100038070); microsomal prostaglandin-E synthase 1: ptges (100038203); cytosolic prostaglandin-E synthase: ptges3 (492275).
* Prostaglandin E2 => (5Z,13E)-11alpha-Hydroxy-9,15-dioxoprost-5,13-dienoate. Prostaglandin E2 + NAD+ <=> (5Z,13E)-11alpha-Hydroxy-9,15-dioxoprost-5,13-dienoate + NADH + H+ (R02580, EC 1.1.1.141). Catalysed by 15-hydroxyprostaglandin dehydrogenase (NAD): hpgd.
* (5Z,13E)-11alpha-Hydroxy-9,15-dioxoprost-5,13-dienoate => (5Z)-11alpha-Hydroxy-9,15-dioxoprostanoate. (5Z)-11alpha-Hydroxy-9,15-dioxoprostanoate + NAD+ <=> (5Z,13E)-11alpha-Hydroxy-9,15-dioxoprost-5,13-dienoate + NADH + H+ (R04556, EC 1.3.1.48). Catalysed by prostaglandin reductase 3: ptgr3 (496837); prostaglandin reductase 1: ptgr1.2 (100135160), ptgr1.4 (100485344), ptgr1 (493462), ptgr1.3 (496616); prostaglandin reductase 2: ptgr2 (780263).
* (5Z,13E)-11alpha-Hydroxy-9,15-dioxoprost-5,13-dienoate => (5Z)-11alpha-Hydroxy-9,15-dioxoprostanoate. (5Z)-11alpha-Hydroxy-9,15-dioxoprostanoate + NADP+ <=> (5Z,13E)-11alpha-Hydroxy-9,15-dioxoprost-5,13-dienoate + NADPH + H+ (R04557, EC 1.3.1.48). Catalysed by prostaglandin reductase 3: ptgr3; prostaglandin reductase 1: ptgr1.2, ptgr1.4, ptgr1, ptgr1.3; prostaglandin reductase 2: ptgr2.
* Prostaglandin E2 => Prostaglandin F2alpha. Prostaglandin F2alpha + NADP+ <=> Prostaglandin E2 + NADPH + H+ (R02581, EC 1.1.1.184, 1.1.1.189). Catalysed by carbonyl reductase 1: cbr1.3 (100145008), cbr1.2 (101735101), cbr1 (496612).
* Prostaglandin H2 <=> Prostaglandin D2 (R02266, EC 5.3.99.2). Catalysed by prostaglandin-H2 D-isomerase: obp (594897), ptgds (779694); prostaglandin-H2 D-isomerase / glutathione transferase: hpgds (448666).
* Prostaglandin D2 => 11-epi-Prostaglandin F2alpha. 11-epi-Prostaglandin F2alpha + NADP+ <=> Prostaglandin D2 + H+ + NADPH (R02799, EC 1.1.1.188). Catalysed by aldo-keto reductase family 1 member C3: akr1c1 (100127714), XB5895996 (100490956), 100494522, 101733893, 116406435, 116409681, 734139, akr1c3 (779627).
* Prostaglandin H2 <=> Prostaglandin I2 (R02267, EC 5.3.99.4). Catalysed by prostacyclin synthase: ptgis (100492372).
* Prostaglandin H2 <=> Thromboxane A2 (R02268, EC 5.3.99.5). Catalysed by thromboxane-A synthase: tbxas1 (100327243).
* Prostaglandin H2 => Prostaglandin F2alpha. Thioredoxin + Prostaglandin H2 <=> Thioredoxin disulfide + Prostaglandin F2alpha (R09506, EC 1.11.1.20). Catalysed by prostamide/prostaglandin F2alpha synthase: prxl2b (549974).
* 15(S)-HPETE => (15S)-15-Hydroxy-5,8,11-cis-13-trans-eicosatetraenoate. 2 Glutathione + 15(S)-HPETE <=> Glutathione disulfide + (15S)-15-Hydroxy-5,8,11-cis-13-trans-eicosatetraenoate + H2O (R07035, EC 1.11.1.12). Catalysed by phospholipid-hydroperoxide glutathione peroxidase: gpx4 (100496541).
* 15(S)-HPETE <=> 15H-11,12-EETA (R07042, EC 1.14.14.1). Catalysed by cytochrome P450 family 2 subfamily C: cyp2c8.2 (448236).
* 15(S)-HPETE <=> 11H-14,15-EETA (R07043, EC 1.14.14.1). Catalysed by cytochrome P450 family 2 subfamily C: cyp2c8.2.
* Arachidonate => 5(S)-HPETE. Arachidonate + Oxygen <=> 5(S)-HPETE (R01595, EC 1.13.11.34). Catalysed by arachidonate 5-lipoxygenase: alox5 (100036609).
* 5(S)-HPETE => Leukotriene A4. 5(S)-HPETE <=> Leukotriene A4 + H2O (R03058, EC 1.13.11.34). Catalysed by arachidonate 5-lipoxygenase: alox5.
* Leukotriene A4 => Leukotriene B4. Leukotriene A4 + H2O <=> Leukotriene B4 (R03057, EC 3.3.2.6). Catalysed by leukotriene-A4 hydrolase: lta4h (448745).
* Leukotriene B4 => 12-Keto-leukotriene B4. Leukotriene B4 + NAD+ <=> 12-Keto-leukotriene B4 + H+ + NADH (R03863, EC 1.3.1.48). Catalysed by prostaglandin reductase 3: ptgr3; prostaglandin reductase 1: ptgr1.2, ptgr1.4, ptgr1, ptgr1.3; prostaglandin reductase 2: ptgr2.
* Leukotriene B4 => 12-Keto-leukotriene B4. Leukotriene B4 + NADP+ <=> 12-Keto-leukotriene B4 + H+ + NADPH (R03864, EC 1.3.1.48). Catalysed by prostaglandin reductase 3: ptgr3; prostaglandin reductase 1: ptgr1.2, ptgr1.4, ptgr1, ptgr1.3; prostaglandin reductase 2: ptgr2.
* Leukotriene A4 => Leukotriene C4. Leukotriene A4 + Glutathione <=> Leukotriene C4 (R03059, EC 4.4.1.20). Catalysed by leukotriene-C4 synthase: ltc4s.2 (100127769), ltc4s (100379825).
* Leukotriene C4 => Leukotriene D4. Leukotriene C4 + H2O <=> Leukotriene D4 + L-Glutamate (R09875, EC 3.4.19.14). Catalysed by gamma-glutamyltranspeptidase / glutathione hydrolase / leukotriene-C4 hydrolase: ggt5 (100497518), ggt1 (448376).
* 5(S)-HPETE => 5(S)-HETE. 2 Glutathione + 5(S)-HPETE <=> Glutathione disulfide + 5(S)-HETE + H2O (R07034, EC 1.11.1.12). Catalysed by phospholipid-hydroperoxide glutathione peroxidase: gpx4.
* 12(S)-HPETE <=> Hepoxilin A3 (R07039, EC 5.4.4.7). Catalysed by hydroperoxy icosatetraenoate dehydratase/isomerase: alox15b (100494252), 100494678, 100496875, 116408939, alox12b (548458).
* 12(S)-HPETE <=> Hepoxilin B3 (R07040, EC 5.4.4.7). Catalysed by hydroperoxy icosatetraenoate dehydratase/isomerase: alox15b, 100494678, 100496875, 116408939, alox12b.
* 12(S)-HPETE => 12(S)-HETE. 2 Glutathione + 12(S)-HPETE <=> Glutathione disulfide + 12(S)-HETE + H2O (R13043, EC 1.11.1.12). Catalysed by phospholipid-hydroperoxide glutathione peroxidase: gpx4.
* 12(S)-HPETE => 12-OxoETE. 12(S)-HPETE <=> 12-OxoETE + H2O (R13045, EC 4.2.1.152). Catalysed by hydroperoxy icosatetraenoate dehydratase/isomerase: alox15b, 100494678, 100496875, 116408939, alox12b.
* 12(R)-HPETE => 12-OxoETE. 12(R)-HPETE <=> 12-OxoETE + H2O (R13044, EC 4.2.1.152). Catalysed by hydroperoxy icosatetraenoate dehydratase/isomerase: alox15b, 100494678, 100496875, 116408939, alox12b.
* Arachidonate => 20-HETE. Arachidonate + [Reduced NADPH---hemoprotein reductase] + Oxygen <=> 20-HETE + [Oxidized NADPH---hemoprotein reductase] + H2O (R07041, EC 1.14.14.80). Catalysed by long-chain fatty acid omega-monooxygenase: cyp2u1 (100127656).
* Arachidonate => 19(S)-HETE. Arachidonate + [Reduced NADPH---hemoprotein reductase] + Oxygen <=> 19(S)-HETE + [Oxidized NADPH---hemoprotein reductase] + H2O (R07046, EC 1.14.14.80). Catalysed by long-chain fatty acid omega-monooxygenase: cyp2u1.
* Arachidonate => 14,15-EET. Arachidonate + Oxygen + NADPH + H+ <=> 14,15-EET + NADP+ + H2O (R07048, EC 1.14.14.1). Catalysed by cytochrome P450 family 2 subfamily C: cyp2c8.2.
* 14,15-EET => 14,15-DHET. 14,15-EET + H2O <=> 14,15-DHET (R07108, EC 3.3.2.10). Catalysed by soluble epoxide hydrolase / lipid-phosphate phosphatase: ephx2 (448759).
* Arachidonate => 11,12-EET. Arachidonate + Oxygen + NADPH + H+ <=> 11,12-EET + NADP+ + H2O (R07050, EC 1.14.14.1). Catalysed by cytochrome P450 family 2 subfamily C: cyp2c8.2.
* 11,12-EET => 11,12-DHET. 11,12-EET + H2O <=> 11,12-DHET (R07109, EC 3.3.2.10). Catalysed by soluble epoxide hydrolase / lipid-phosphate phosphatase: ephx2.
* Arachidonate => 8,9-EET. Arachidonate + Oxygen + NADPH + H+ <=> 8,9-EET + NADP+ + H2O (R07051, EC 1.14.14.1). Catalysed by cytochrome P450 family 2 subfamily C: cyp2c8.2.
* 8,9-EET => 8,9-DHET. 8,9-EET + H2O <=> 8,9-DHET (R07110, EC 3.3.2.10). Catalysed by soluble epoxide hydrolase / lipid-phosphate phosphatase: ephx2.
* Arachidonate => 5,6-EET. Arachidonate + Oxygen + NADPH + H+ <=> 5,6-EET + NADP+ + H2O (R07052, EC 1.14.14.1). Catalysed by cytochrome P450 family 2 subfamily C: cyp2c8.2.
* 5,6-EET => 5,6-DHET. 5,6-EET + H2O <=> 5,6-DHET (R07111, EC 3.3.2.10). Catalysed by soluble epoxide hydrolase / lipid-phosphate phosphatase: ephx2.
* Arachidonate => 16(R)-HETE. Arachidonate + Oxygen + NADPH + H+ <=> 16(R)-HETE + NADP+ + H2O (R07054, EC 1.14.14.1). Catalysed by cytochrome P450 family 2 subfamily C: cyp2c8.2.
